Organism: Corallococcus coralloides DSM 2259, genome GCF_000255295.1 (Myxococcota); 7 of 8 orthologous groups of one pathway present.

- PlsB, Glycerol-3-phosphate O-acyltransferase (COG2937; EC 2.3.1.15): COCOR_RS15125 (WP_043321348.1, 851 aa)
  sn-glycerol 3-phosphate + an acyl-CoA = a 1-acyl-sn-glycero-3-phosphate + CoA
- PlsC, 1-acyl-sn-glycerol-3-phosphate acyltransferase (COG0204; EC 2.3.1.51): COCOR_RS03950 (WP_014393638.1, 225 aa), COCOR_RS04555 (WP_014393760.1, 240 aa), COCOR_RS07685 (WP_014394384.1, 1469 aa), COCOR_RS08320 (WP_193352532.1, 272 aa), COCOR_RS09825 (WP_014394812.1, 284 aa), COCOR_RS14455 (WP_043323087.1, 238 aa), COCOR_RS15340 (WP_043323128.1, 265 aa), COCOR_RS19575 (WP_014396724.1, 737 aa), COCOR_RS19830 (WP_014396775.1, 259 aa), COCOR_RS29220 (WP_014398639.1, 259 aa), COCOR_RS30335 (WP_014398859.1, 245 aa), COCOR_RS31255 (WP_014399043.1, 439 aa), COCOR_RS32730 (WP_043324155.1, 249 aa), COCOR_RS39910 (WP_014400766.1, 240 aa)
  a 1-acyl-sn-glycero-3-phosphate + an acyl-CoA = a 1,2-diacyl-sn-glycero-3-phosphate + CoA
- CdsA, CDP-diglyceride synthetase (COG0575; EC 2.7.7.41): COCOR_RS27625 (WP_014398324.1, 275 aa)
  a 1,2-diacyl-sn-glycero-3-phosphate + CTP + H(+) = a CDP-1,2-diacyl-sn-glycerol + diphosphate
- Cls, Phosphatidylserine/phosphatidylglycerophosphate/cardiolipin synthase (COG1502; EC 2.7.8.8): COCOR_RS00445 (WP_043320816.1, 414 aa), COCOR_RS00715 (WP_167594312.1, 406 aa), COCOR_RS02720 (WP_043322562.1, 208 aa), COCOR_RS06270 (WP_237726567.1, 385 aa), COCOR_RS12535 (WP_043321227.1, 274 aa), COCOR_RS14870 (WP_014395798.1, 518 aa), COCOR_RS19280 (WP_014396665.1, 427 aa), COCOR_RS35040 (WP_014399801.1, 422 aa), COCOR_RS36670 (WP_043324393.1, 537 aa)
  a CDP-1,2-diacyl-sn-glycerol + L-serine = a 1,2-diacyl-sn-glycero-3-phospho-L-serine + CMP + H(+)
- Psd, Phosphatidylserine decarboxylase (COG0688; EC 4.1.1.65): COCOR_RS21395 (WP_014397089.1, 280 aa)
  a 1,2-diacyl-sn-glycero-3-phospho-L-serine + H(+) = a 1,2-diacyl-sn-glycero-3-phosphoethanolamine + CO2
- PgsA, Phosphatidylglycerophosphate synthase (COG0558; EC 2.7.8.5): COCOR_RS00645 (WP_043320825.1, 200 aa), COCOR_RS02120 (WP_014393271.1, 413 aa), COCOR_RS24120 (WP_014397631.1, 229 aa)
  a CDP-1,2-diacyl-sn-glycerol + sn-glycerol 3-phosphate = a 1,2-diacyl-sn-glycero-3-phospho-(1'-sn-glycero-3'-phosphate) + CMP + H(+)
- PgpB, Membrane-associated phospholipid phosphatase (COG0671; EC 3.1.3.27): COCOR_RS02650 (WP_014393376.1, 242 aa)
  a 1,2-diacyl-sn-glycero-3-phospho-(1'-sn-glycero-3'-phosphate) + H2O = a 1,2-diacyl-sn-glycero-3-phospho-(1'-sn-glycerol) + phosphate
Not found in this genome: PgpA (COG1267)

Pathway or system: Phospholipid biosynthesis.
